# Biotin metabolism - Brucella anthropi OAB
KEGG pathway oah00780
Organism: Brucella anthropi OAB (Prokaryotes > Bacteria > Alphaproteobacteria > Brucella)
Derived from the reference map by orthology, which does not show that the pathway is active here.
Class: Metabolism > Metabolism of cofactors and vitamins

[Biotin biosynthesis, pimeloyl-ACP/CoA => biotin (module M00123, complete in this genome)]
1. Pimeloyl-[acyl-carrier protein] => 8-Amino-7-oxononanoate. Pimeloyl-[acyl-carrier protein] + L-Alanine <=> 8-Amino-7-oxononanoate + Acyl-carrier protein + CO2 (R10124, EC 2.3.1.47). Catalysed by 8-amino-7-oxononanoate synthase: DR92_3686.
2. New starting compound: Pimeloyl-CoA => 8-Amino-7-oxononanoate. Pimeloyl-CoA + L-Alanine <=> 8-Amino-7-oxononanoate + CoA + CO2 (R03210, EC 2.3.1.47). Catalysed by 8-amino-7-oxononanoate synthase: DR92_3686.
3. 8-Amino-7-oxononanoate => 7,8-Diaminononanoate. S-Adenosyl-L-methionine + 8-Amino-7-oxononanoate <=> S-Adenosyl-4-methylthio-2-oxobutanoate + 7,8-Diaminononanoate (R03231, EC 2.6.1.62). Catalysed by adenosylmethionine---8-amino-7-oxononanoate aminotransferase: bioA (DR92_3688).
4. 7,8-Diaminononanoate => Dethiobiotin. ATP + 7,8-Diaminononanoate + CO2 <=> ADP + Orthophosphate + Dethiobiotin (R03182, EC 6.3.3.3). Catalysed by dethiobiotin synthetase: bioD (DR92_3687).
5. Dethiobiotin => Biotin. Dethiobiotin + Sulfur donor + 2 S-Adenosyl-L-methionine + 2 e- + 2 H+ <=> Biotin + 2 L-Methionine + 2 5'-Deoxyadenosine (R01078, EC 2.8.1.6). Catalysed by biotin synthase: bioB (DR92_3685).

[Pimeloyl-ACP biosynthesis, BioC-BioH pathway, malonyl-ACP => pimeloyl-ACP (module M00572, partly present)]
1. Malonyl-[acyl-carrier protein] => Malonyl-[acp] methyl ester. Reaction R09543. No gene is listed for this step.
2. Malonyl-[acp] methyl ester => 3-Ketoglutaryl-[acp] methyl ester. Malonyl-[acp] methyl ester + Malonyl-[acyl-carrier protein] <=> 3-Ketoglutaryl-[acp] methyl ester + CO2 + Acyl-carrier protein (R10115, EC 2.3.1.179, 2.3.1.41). Catalysed by 3-oxoacyl-[acyl-carrier-protein] synthase I: DR92_276; 3-oxoacyl-[acyl-carrier-protein] synthase II: DR92_1832, DR92_1833, fabF (DR92_2368).
3. 3-Ketoglutaryl-[acp] methyl ester => 3-Hydroxyglutaryl-[acp] methyl ester. 3-Ketoglutaryl-[acp] methyl ester + NADPH + H+ <=> 3-Hydroxyglutaryl-[acp] methyl ester + NADP+ (R10116, EC 1.1.1.100). Catalysed by 3-oxoacyl-[acyl-carrier protein] reductase: DR92_1594, DR92_1733, fabG (DR92_2370), DR92_3039, DR92_4302, DR92_849.
4. 3-Hydroxyglutaryl-[acp] methyl ester => Enoylglutaryl-[acp] methyl ester. 3-Hydroxyglutaryl-[acp] methyl ester <=> Enoylglutaryl-[acp] methyl ester + H2O (R10117, EC 4.2.1.59). Catalysed by 3-hydroxyacyl-[acyl-carrier-protein] dehydratase: fabZ (DR92_1530).
5. Enoylglutaryl-[acp] methyl ester => Glutaryl-[acp] methyl ester. Enoylglutaryl-[acp] methyl ester + NADPH + H+ <=> Glutaryl-[acp] methyl ester + NADP+ (R10118, EC 1.3.1.10). Catalysed by enoyl-[acyl-carrier protein] reductase I: DR92_2406, DR92_277.
6. Glutaryl-[acp] methyl ester => 3-Ketopimeloyl-[acp] methyl ester. Glutaryl-[acp] methyl ester + Malonyl-[acyl-carrier protein] <=> 3-Ketopimeloyl-[acp] methyl ester + CO2 + Acyl-carrier protein (R10119, EC 2.3.1.179, 2.3.1.41). Catalysed by 3-oxoacyl-[acyl-carrier-protein] synthase I: DR92_276; 3-oxoacyl-[acyl-carrier-protein] synthase II: DR92_1832, DR92_1833, fabF.
7. 3-Ketopimeloyl-[acp] methyl ester => 3-Hydroxypimeloyl-[acp] methyl ester. 3-Ketopimeloyl-[acp] methyl ester + NADPH + H+ <=> 3-Hydroxypimeloyl-[acp] methyl ester + NADP+ (R10120, EC 1.1.1.100). Catalysed by 3-oxoacyl-[acyl-carrier protein] reductase: DR92_1594, DR92_1733, fabG, DR92_3039, DR92_4302, DR92_849.
8. 3-Hydroxypimeloyl-[acp] methyl ester => Enoylpimeloyl-[acp] methyl ester. 3-Hydroxypimeloyl-[acp] methyl ester <=> Enoylpimeloyl-[acp] methyl ester + H2O (R10121, EC 4.2.1.59). Catalysed by 3-hydroxyacyl-[acyl-carrier-protein] dehydratase: fabZ.
9. Enoylpimeloyl-[acp] methyl ester => Pimeloyl-[acyl-carrier protein] methyl ester. Enoylpimeloyl-[acp] methyl ester + NADPH + H+ <=> Pimeloyl-[acyl-carrier protein] methyl ester + NADP+ (R10122, EC 1.3.1.10). Catalysed by enoyl-[acyl-carrier protein] reductase I: DR92_2406, DR92_277.
10. Pimeloyl-[acyl-carrier protein] methyl ester => Pimeloyl-[acyl-carrier protein]. Reaction R09725. No gene is listed for this step.

[Further reactions]
  8-Amino-7-(carboxyamino)nonanoate => Dethiobiotin. 8-Amino-7-(carboxyamino)nonanoate + ATP <=> Dethiobiotin + ADP + Orthophosphate (R12934, EC 6.3.3.3). Catalysed by dethiobiotin synthetase: bioD.
  Biotin => Biotinyl-5'-AMP. ATP + Biotin <=> Diphosphate + Biotinyl-5'-AMP (R01074, EC 6.3.4.15). Catalysed by BirA family transcriptional regulator, biotin operon repressor / biotin---[acetyl-CoA-carboxylase] ligase: DR92_1870.
  Biotinyl-5'-AMP => Holo-[carboxylase]. Biotinyl-5'-AMP + Apo-[carboxylase] <=> AMP + Holo-[carboxylase] (R05145, EC 6.3.4.15). Catalysed by BirA family transcriptional regulator, biotin operon repressor / biotin---[acetyl-CoA-carboxylase] ligase: DR92_1870.

[Modules complete in this genome]
  Biotin biosynthesis, pimeloyl-ACP/CoA => biotin (M00123)
